Pantothenate kinase 1 (Pantothenate kinase 4, Pank4, UniProt Q80YV4)

Organism: Mus musculus
EC: 2.7.1.33
Copies in the complex: 2

Reactions catalysed:
3-Phosphoglyceric acid + Adenosine triphosphate => Glyceric acid 1,3-biphosphate + Adenosine diphosphate
Pantothenic acid + Adenosine triphosphate => D-4'-Phosphopantothenate + Adenosine diphosphate
Pantetheine + Adenosine triphosphate => Pantetheine 4'-phosphate + Adenosine diphosphate
Adenosine triphosphate + D-Pantothenoyl-L-cysteine => Adenosine diphosphate + 4'-Phosphopantothenoylcysteine

Function:
Plays a role in the physiological regulation of the intracellular CoA concentration.